One subsystem of Glutamicibacter_sp__S15_bc15__testmultiplegenomes_RAST_fbamodel_SEED_model (TheMEMOLab/SalmonMicrobialGenomeAtlas_SMGA), a genome-scale metabolic model of Glutamicibacter sp.: 17 reactions and 29 genes.
The model file names no subsystems; reactions are grouped by the subsystem or pathway that their identifiers have in BiGG, VMH, KEGG or MetaCyc, so a group may be only a fragment of its pathway.

- ATP + Propionyl-CoA + H2CO3 → ADP + Phosphate + H+ + D-methylmalonyl-CoA in the cytosol_0. Propanoyl-CoA:carbon-dioxide ligase (ADP-forming) (EC 6.4.1.3), encoded by Glutamicibacter_sp._S15_bc15__testmultiplegenomes.RAST.CDS.1385.
- NAD + 2-methyl-3-hydroxy-butyryl-CoA ⇌ NADH + H+ + 2-Methylacetoacetyl-CoA in the cytosol_0. (2S,3S)-3-hydroxy-2-methylbutanoyl-CoA:NAD+ oxidoreductase (EC 1.1.1.178, 1.1.1.35), encoded by Glutamicibacter_sp._S15_bc15__testmultiplegenomes.RAST.CDS.17 or Glutamicibacter_sp._S15_bc15__testmultiplegenomes.RAST.CDS.2637 or Glutamicibacter_sp._S15_bc15__testmultiplegenomes.RAST.CDS.3340 or Glutamicibacter_sp._S15_bc15__testmultiplegenomes.RAST.CDS.2871 or Glutamicibacter_sp._S15_bc15__testmultiplegenomes.RAST.CDS.1133.
- Acetyl-CoA + Propionyl-CoA ⇌ CoA + 2-Methylacetoacetyl-CoA in the cytosol_0. acetyl CoA propanoyl CoA 2 C acetyltransferase (EC 2.3.1.16, 2.3.1.9), encoded by Glutamicibacter_sp._S15_bc15__testmultiplegenomes.RAST.CDS.2870 or Glutamicibacter_sp._S15_bc15__testmultiplegenomes.RAST.CDS.944 or Glutamicibacter_sp._S15_bc15__testmultiplegenomes.RAST.CDS.3104 or Glutamicibacter_sp._S15_bc15__testmultiplegenomes.RAST.CDS.2363 or Glutamicibacter_sp._S15_bc15__testmultiplegenomes.RAST.CDS.3791 or Glutamicibacter_sp._S15_bc15__testmultiplegenomes.RAST.CDS.2751.
- Dihydrolipoamide + Isobutyryl-CoA ⇌ CoA + S-(2-Methylpropionyl)-dihydrolipoamide in the cytosol_0. 2 methylpropanoyl CoA enzyme N6 dihydrolipoyllysine S 2 methylpropanoyltransferase (EC 2.3.1.168), encoded by Glutamicibacter_sp._S15_bc15__testmultiplegenomes.RAST.CDS.3814 or Glutamicibacter_sp._S15_bc15__testmultiplegenomes.RAST.CDS.3312.
- Lipoamide + 2-Methyl-1-hydroxypropyl-TPP ⇌ TPP + S-(2-Methylpropionyl)-dihydrolipoamide in the cytosol_0. rxn07431 (EC 1.2.4.4), encoded by (Glutamicibacter_sp._S15_bc15__testmultiplegenomes.RAST.CDS.3817 or Glutamicibacter_sp._S15_bc15__testmultiplegenomes.RAST.CDS.3314) and (Glutamicibacter_sp._S15_bc15__testmultiplegenomes.RAST.CDS.1601 or Glutamicibacter_sp._S15_bc15__testmultiplegenomes.RAST.CDS.3313 or Glutamicibacter_sp._S15_bc15__testmultiplegenomes.RAST.CDS.3815 or Glutamicibacter_sp._S15_bc15__testmultiplegenomes.RAST.CDS.3816).
- TPP + H+ + 3MOP → CO2 + 2-Methyl-1-hydroxybutyl-TPP in the cytosol_0. rxn07434 (EC 1.2.4.4), encoded by (Glutamicibacter_sp._S15_bc15__testmultiplegenomes.RAST.CDS.3817 or Glutamicibacter_sp._S15_bc15__testmultiplegenomes.RAST.CDS.3314) and (Glutamicibacter_sp._S15_bc15__testmultiplegenomes.RAST.CDS.1601 or Glutamicibacter_sp._S15_bc15__testmultiplegenomes.RAST.CDS.3313 or Glutamicibacter_sp._S15_bc15__testmultiplegenomes.RAST.CDS.3815 or Glutamicibacter_sp._S15_bc15__testmultiplegenomes.RAST.CDS.3816).
- TPP + H+ + 3-Methyl-2-oxobutanoate → CO2 + 2-Methyl-1-hydroxypropyl-TPP in the cytosol_0. rxn07430 (EC 1.2.4.4), encoded by (Glutamicibacter_sp._S15_bc15__testmultiplegenomes.RAST.CDS.3314 or Glutamicibacter_sp._S15_bc15__testmultiplegenomes.RAST.CDS.3817) and (Glutamicibacter_sp._S15_bc15__testmultiplegenomes.RAST.CDS.1601 or Glutamicibacter_sp._S15_bc15__testmultiplegenomes.RAST.CDS.3313 or Glutamicibacter_sp._S15_bc15__testmultiplegenomes.RAST.CDS.3815 or Glutamicibacter_sp._S15_bc15__testmultiplegenomes.RAST.CDS.3816).
- TPP + H+ + 4MOP → CO2 + 3-Methyl-1-hydroxybutyl-TPP in the cytosol_0. rxn07432 (EC 1.2.4.4), encoded by (Glutamicibacter_sp._S15_bc15__testmultiplegenomes.RAST.CDS.3816 or Glutamicibacter_sp._S15_bc15__testmultiplegenomes.RAST.CDS.3815 or Glutamicibacter_sp._S15_bc15__testmultiplegenomes.RAST.CDS.3313 or Glutamicibacter_sp._S15_bc15__testmultiplegenomes.RAST.CDS.1601) and (Glutamicibacter_sp._S15_bc15__testmultiplegenomes.RAST.CDS.3314 or Glutamicibacter_sp._S15_bc15__testmultiplegenomes.RAST.CDS.3817).
- 2-Oxoglutarate + L-Isoleucine ⇌ L-Glutamate + 3MOP in the cytosol_0. L-Isoleucine:2-oxoglutarate aminotransferase (EC 2.6.1.42), encoded by Glutamicibacter_sp._S15_bc15__testmultiplegenomes.RAST.CDS.2148.
- 2-Oxoglutarate + L-Valine ⇌ L-Glutamate + 3-Methyl-2-oxobutanoate in the cytosol_0. L-Valine:2-oxoglutarate aminotransferase (EC 2.6.1.42, 2.6.1.6), encoded by Glutamicibacter_sp._S15_bc15__testmultiplegenomes.RAST.CDS.2148.
- 2-Oxoglutarate + L-Leucine ⇌ L-Glutamate + 4MOP in the cytosol_0. L-Leucine:2-oxoglutarate aminotransferase (EC 2.6.1.42, 2.6.1.6, 2.6.1.67), encoded by Glutamicibacter_sp._S15_bc15__testmultiplegenomes.RAST.CDS.2148.
- H2O + Methacrylyl-CoA ⇌ (S)-3-Hydroxyisobutyryl-CoA in the cytosol_0. (S)-3-Hydroxyisobutyryl-CoA hydro-lyase (EC 4.2.1.17), encoded by Glutamicibacter_sp._S15_bc15__testmultiplegenomes.RAST.CDS.2871 or Glutamicibacter_sp._S15_bc15__testmultiplegenomes.RAST.CDS.3341.
- H2O + (S)-3-Hydroxyisobutyryl-CoA → CoA + H+ + 3-Hydroxyisobutyrate in the cytosol_0. (S)-3-Hydroxyisobutyryl-CoA hydrolase (EC 3.1.2.4), encoded by Glutamicibacter_sp._S15_bc15__testmultiplegenomes.RAST.CDS.700 or Glutamicibacter_sp._S15_bc15__testmultiplegenomes.RAST.CDS.3576.
- 2-methyl-3-hydroxy-butyryl-CoA ⇌ H2O + Tiglyl-CoA in the cytosol_0. (2S,3S)-3-Hydroxy-2-methylbutanoyl-CoA hydro-liase (EC 4.2.1.17), encoded by Glutamicibacter_sp._S15_bc15__testmultiplegenomes.RAST.CDS.3341 or Glutamicibacter_sp._S15_bc15__testmultiplegenomes.RAST.CDS.2871.
- FADH2 + Dimethylacryloyl-CoA → FAD + H+ + Isovaleryl-CoA in the cytosol_0. 3-Methylbutanoyl-CoA:(acceptor) 2,3-oxidoreductase (EC 1.3.8.4, 1.3.99.10, 1.3.99.3), encoded by Glutamicibacter_sp._S15_bc15__testmultiplegenomes.RAST.CDS.1614.
- L-Alanine + 3-Oxo-2-methylpropanoate ⇌ Pyruvate + L-3-Amino-isobutyrate in the cytosol_0. L-Alanine:3-oxopropanoate aminotransferase (EC 2.6.1.18), encoded by Glutamicibacter_sp._S15_bc15__testmultiplegenomes.RAST.CDS.3478.
- ATP + H2CO3 + Dimethylacryloyl-CoA → ADP + Phosphate + H+ + 3-Methylglutaconyl-CoA in the cytosol_0. 3-Methylcrotonoyl-CoA:carbon-dioxide ligase (ADP-forming) (EC 6.4.1.4), encoded by (Glutamicibacter_sp._S15_bc15__testmultiplegenomes.RAST.CDS.280 or Glutamicibacter_sp._S15_bc15__testmultiplegenomes.RAST.CDS.281) or Glutamicibacter_sp._S15_bc15__testmultiplegenomes.RAST.CDS.279.

Subsystem: Valine, leucine and isoleucine degradation